Reactions with no subsystem in Rickettsia massiliae (strain Mtu5) (part 2 of 2)
Subsystem of Path2Models BMID000000141679, a genome-scale metabolic model of Rickettsia massiliae (strain Mtu5). It holds 282 reactions and 199 genes.

reaction | equation | compartment | EC | gene rule | PMID
Dihydrolipoamide:NAD+ oxidoreductase | H(+) + NADH(2-) + lipoamide <=> (R)-dihydrolipoamide + NAD(+) | intracellular | 1.8.1.4 | MetaCyc_GJD3_799_MONOMER or MetaCyc_GJD3_1285_MONOMER | -
MNXR37719_i | 5,6,7,8-tetrahydrobiopterin + NAD(+) <=> H(+) + NADH(2-) + 7,8-dihydrobiopterin | intracellular | 1.5.1.- | - | -
MNXR37718_i | 4a-hydroxytetrahydrobiopterin <=> H2O + 7,8-dihydrobiopterin | intracellular | 4.2.1.96 | MetaCyc_GJD3_329_MONOMER | -
MNXR22348_i | NADH(2-) + H2O <=> (6S)-6beta-hydroxy-1,4,5,6-tetrahydronicotinamide adenine dinucleotide | intracellular | - | - | -
MNXR22349_i | NADH(2-) + H2O <=> (6R)-6beta-hydroxy-1,4,5,6-tetrahydronicotinamide adenine dinucleotide | intracellular | - | - | -
MNXR64215_i | H2O + 2 NAD(+) + UDP-N-acetyl-alpha-D-mannosamine <=> 3 H(+) + 2 NADH(2-) + UDP-N-acetyl-beta-D-mannosaminouronate | intracellular | 1.1.1.- | MetaCyc_GJD3_1258_MONOMER | -
MNXR56888_i | H(+) + UDP + beta-D-ManNAcA-(1->4)-alpha-D-GlcNAc-1-diphospho-ditrans,octacis-undecaprenol <=> N-acetyl-D-glucosaminyldiphospho-ditrans,octacis-undecaprenol + UDP-N-acetyl-beta-D-mannosaminouronate | intracellular | 2.4.1.180 | - | -
UDP-N-acetyl-D-glucosamine:undecaprenyl-phosphate N-acetyl-D-glucosamine phosphotransferase | UDP-N-acetyl-alpha-D-glucosamine(2-) + ditrans,octacis-undecaprenyl phosphate <=> N-acetyl-D-glucosaminyldiphospho-ditrans,octacis-undecaprenol + UMP(2-) | intracellular | 2.7.8.33 | MetaCyc_GJD3_1335_MONOMER | -
MNXR37391_i | ditrans,octacis-undecaprenyl phosphate + UDP-N-acetylmuramoyl-L-alanyl-γ-D-glutamyl-L-lysyl-D-alanine <=> N-acetylmuramoyl-L-alanyl-γ-D-glutamyl-L-lysyl- D-alanyl-diphosphoundecaprenol + UMP(2-) | intracellular | 2.7.8.13 | MetaCyc_GJD3_962_MONOMER | -
MNXR62354_i | H(+) + N-acetylmuramoyl-L-alanyl-D-glutamyl-L-lysyl-D-alanine-diphosphoundecaprenyl-N-acetylglucosamine + UDP <=> N-acetylmuramoyl-L-alanyl-γ-D-glutamyl-L-lysyl- D-alanyl-diphosphoundecaprenol + UDP-N-acetyl-alpha-D-glucosamine(2-) | intracellular | 2.4.1.227 | MetaCyc_GJD3_587_MONOMER | -
MNXR62270_i | H(+) + N-acetylglucosamine--N-acetylmuramyl-(pentapeptide) pyrophosphoryl-decaprenol + UDP <=> N-acetylmuramoyl-pentapeptide-diphospho-decaprenol + UDP-N-acetyl-alpha-D-glucosamine(2-) | intracellular | 2.4.1.227 | MetaCyc_GJD3_587_MONOMER | -
MNXR62269_i | UDP-N-acetylmuramoyl-L-alanyl-D-glutamyl-6-carboxy-L-lysyl-D-alanyl-D-alanine + trans,octacis-decaprenyl phosphate <=> N-acetylmuramoyl-pentapeptide-diphospho-decaprenol + UMP(2-) | intracellular | 2.7.8.- | MetaCyc_GJD3_962_MONOMER | -
MNXR36198_i | UDP-N-acetylmuramoyl-L-alanyl-gamma-D-glutamyl-L-lysyl-D-alanyl-D-alanine(3-) + ditrans,octacis-undecaprenyl phosphate <=> undecaprenyldiphosphonato-N-acetylmuramoyl-L-alanyl-D-gamma-glutamyl-L-lysyl-D-alanyl-D-alanine + UMP(2-) | intracellular | 2.7.8.13 | MetaCyc_GJD3_962_MONOMER | -
MNXR38095_i | UDP-N-acetyl-alpha-D-glucosamine(2-) + an (3R)-3-hydroxymyristoyl-[acp] <=> UDP-3-O-[(3R)-3-hydroxytetradecanoyl]-N-acetyl-alpha-D-glucosamine + holo-[acyl-carrier protein] | intracellular | 2.3.1.129 | MetaCyc_GJD3_6_MONOMER | -
MNXR62017_i | H(+) + holo-[acyl-carrier protein] + malonyl-CoA <=> CoA + a malonyl-[acp] | intracellular | 2.3.1.39 | MetaCyc_GJD3_1179_MONOMER | -
MNXR37885_i | CO(2) + a 3-oxo-palmitoyl-[acp] + holo-[acyl-carrier protein] <=> a myristoyl-[acp] + a malonyl-[acp] | intracellular | 2.3.1.41 | - | -
MNXR37201_i | holo-[acyl-carrier protein] + Kdo2-lipid A(6-) <=> (KDO)2-(lauroyl)-lipid IVA + a myristoyl-[acp] | intracellular | 2.3.1.- | - | -
MNXR37884_i | CO(2) + a 3-oxo-myristoyl-[acp] + holo-[acyl-carrier protein] <=> a dodecanoyl-[acp] + a malonyl-[acp] | intracellular | 2.3.1.41 | - | -
MNXR37883_i | CO(2) + a 3-oxo-dodecanoyl-[acp] + holo-[acyl-carrier protein] <=> a decanoyl-[acp] + a malonyl-[acp] | intracellular | 2.3.1.41 | - | -
MNXR37882_i | CO(2) + a 3-oxo-decanoyl-[acp] + holo-[acyl-carrier protein] <=> an octanoyl-[acp] + a malonyl-[acp] | intracellular | 2.3.1.41 | - | -
MNXR37881_i | CO(2) + a 3-oxo-octanoyl-[acp] + holo-[acyl-carrier protein] <=> a malonyl-[acp] + a hexanoyl-[acp] | intracellular | 2.3.1.41 | - | -
MNXR38007_i | 1-palmitoyl-sn-glycerol 3-phosphate + a palmitoyl-[acp] <=> dipalmitoyl phosphatidate + holo-[acyl-carrier protein] | intracellular | 2.3.1.51 | - | -
MNXR38093_i | H(+) + UDP-2,3-bis(3-hydroxytetradecanoyl)-D-glucosamine(2-) + holo-[acyl-carrier protein] <=> UDP-3-O-[(3R)-3-hydroxytetradecanoyl]-D-glucosamine(1-) + an (3R)-3-hydroxymyristoyl-[acp] | intracellular | 2.3.1.191 | MetaCyc_GJD3_8_MONOMER | -
MNXR23879_i | H2O + a trans tetradec-2-enoyl-[acp] <=> an (3R)-3-hydroxymyristoyl-[acp] | intracellular | 4.2.1.59 | MetaCyc_GJD3_7_MONOMER | -
MNXR23378_i | H(+) + NADH(2-) + a [glycine-cleavage complex H protein] N6-lipoyl-L-lysine <=> a [glycine-cleavage complex H protein] N6-dihydrolipoyl-L-lysine + NAD(+) | intracellular | 1.8.1.4 | MetaCyc_GJD3_799_MONOMER or MetaCyc_GJD3_1285_MONOMER | -
MNXR20390_i | a [glycine-cleavage complex H protein] N6-aminomethyldihydrolipoyl-L-lysine + (6S)-5,6,7,8-tetrahydrofolate <=> a [glycine-cleavage complex H protein] N6-dihydrolipoyl-L-lysine + NH4(+) + (6R)-5,10-methylenetetrahydrofolate | intracellular | 2.1.2.10 | MetaCyc_GJD3_803_MONOMER | -
R09093 | (6R)-5,10-methylenetetrahydrofolate + H2O <=> formaldehyde + (6S)-5,6,7,8-tetrahydrofolate | intracellular | - | - | -
MNXR62026_i | (6S)-5,6,7,8-tetrahydrofolate + N-formylmethionyl-tRNA(fMet) <=> 10-formyltetrahydrofolate(2-) + L-methionyl-tRNA(fMet) | intracellular | 2.1.2.9 | MetaCyc_GJD3_286_MONOMER | -
MNXR61473_i | H(+) + NADH(2-) + a [lipoyl-carrier protein] N6-lipoyl-L-lysine <=> a [lipoyl-carrier protein] N6-dihydrolipoyl-L-lysine + NAD(+) | intracellular | 1.8.1.4 | MetaCyc_GJD3_799_MONOMER or MetaCyc_GJD3_1285_MONOMER | -
MNXR22917_i | H(+) + NADH(2-) + a [2-oxoglutarate dehydrogenase E2 protein] N6-lipoyl-L-lysine <=> a [2-oxoglutarate dehydrogenase E2 protein] N6-dihydrolipoyl-L-lysine + NAD(+) | intracellular | 1.8.1.4 | MetaCyc_GJD3_245_MONOMER | -
MNXR20554_i | (S)-3-methyl-2-oxovalerate + an [apo BCAA dehydrogenase E2 protein] N6-lipoyl-L-lysine <=> [lipoamide acyltransferase] N6-S-[2-methylbutanoyl]dihydrolipoyl-L-lysine + CO(2) | intracellular | 1.2.4.4 | MetaCyc_GJD3_712_MONOMER | -
MNXR20389_i | glycine + a [glycine-cleavage complex H protein] N6-lipoyl-L-lysine <=> a [glycine-cleavage complex H protein] N6-aminomethyldihydrolipoyl-L-lysine + CO(2) | intracellular | 1.4.4.2 | - | -
MNXR55552_i | H(+) + guanosine 3',5'-bis(diphosphate) + AMP <=> ATP + GDP(2-) | intracellular | 2.7.6.5 | - | -
Itaconate:CoA ligase (GDP-forming) | H(+) + CoA + itaconate(2-) + GTP <=> itaconyl-CoA(5-) + GDP(2-) + phosphate | intracellular | 6.2.1.4 | MetaCyc_GJD3_621_MONOMER or MetaCyc_GJD3_622_MONOMER | -
MNXR63988_i | H2O + dGDP + an oxidized NrdH glutaredoxin-like protein <=> GDP(2-) + a reduced NrdH glutaredoxin-like protein | intracellular | 1.17.4.- | - | -
MNXR62119_i | CDP + an oxidized NrdH glutaredoxin-like protein <=> H2O + dCDP + a reduced NrdH glutaredoxin-like protein | intracellular | 1.17.4.- | - | -
MNXR63986_i | UDP + a reduced NrdH glutaredoxin-like protein <=> H2O + dUDP + an oxidized NrdH glutaredoxin-like protein | intracellular | 1.17.4.- | - | -
MNXR63987_i | H2O + dADP + an oxidized NrdH glutaredoxin-like protein <=> ADP + a reduced NrdH glutaredoxin-like protein | intracellular | 1.17.4.- | - | -
MNXR52112_i | succinate(2-) + a menaquinone <=> a menaquinol + fumarate(2-) | intracellular | 1.3.5.4 | MetaCyc_GJD3_77_MONOMER | -
MNXR63934_i | protoporphyrinogen(2-) + 3 a menaquinone <=> 3 a menaquinol + Protoporphyrin | intracellular | 1.3.5.3 | - | -
MNXR52452_i | a menaquinol + oxaloacetate <=> a menaquinone + (S)-malate | intracellular | 1.1.5.4 | - | -
MNXR37177_i | a quinone + (S)-malate <=> a quinol + oxaloacetate | intracellular | 1.1.5.4 | MetaCyc_GJD3_542_MONOMER | -
MNXR3146_i | H(+) + (S)-2-hydroxy-2-ethyl-3-oxobutanoate + NADPH <=> (2R,3R)-2,3-dihydroxy-3-methylpentanoate + NADP(+) | intracellular | 1.1.1.86 | - | -
3-succinoylsemialdehyde-pyridine dehydrogenase | 2 H(+) + NADPH + 4-oxo-4-(pyridin-3-yl)butanoate <=> 4-oxo-4-(pyridin-3-yl)butanal + H2O + NADP(+) | intracellular | 1.2.1.83 | - | -
pesudooxynicotine oxidase | H2O + dioxygen + pseudooxynicotine <=> 4-oxo-4-(pyridin-3-yl)butanal + hydrogen peroxide + methylammonium | intracellular | 1.4.3.24 | - | -
RXN-14014 | (4S)-4-hydroxy-2,3,4,5-tetrahydro-(2S)-dipicolinate + NADPH + H(+) <=> (S)-2,3,4,5-tetrahydrodipicolinate(2-) + NADP(+) + H2O | intracellular | - | MetaCyc_GJD3_203_MONOMER | -
MNXR24132_i | H(+) + a trans-Δ3-cis-Δ5-dodecenoyl-[acp] + NADPH <=> a cis-Δ5-dodecenoyl-[acp] + NADP(+) | intracellular | 1.3.1.10 | - | -
MNXR19616_i | H(+) + NADPH + a 3-oxoacyl-[acp] <=> NADP(+) + a (3R)-3-hydroxyacyl-[acyl-carrier protein] | intracellular | 1.1.1.100 | - | -
MNXR19611_i | H2O + a trans-2-enoyl-[acyl-carrier protein] <=> a (3R)-3-hydroxyacyl-[acyl-carrier protein] | intracellular | 4.2.1.59 | - | -
superoxide:superoxide oxidoreductase | 2 H(+) + 2 superoxide <=> hydrogen peroxide + dioxygen | intracellular | 1.15.1.1 | MetaCyc_GJD3_698_MONOMER | -
L-phenylalanine,tetrahydrobiopterin:oxygen oxidoreductase(4-hydroxylating) | 5,6,7,8-tetrahydrobiopterin + dioxygen + L-phenylalanine <=> 4a-hydroxytetrahydrobiopterin + L-tyrosine zwitterion | intracellular | 1.14.16.1 | - | -
MNXR57541_i | H(+) + S-adenosyl-L-homocysteine + N1-methylguanine9 in tRNA <=> guanine9 in tRNA + S-adenosyl-L-methionine | intracellular | 2.1.1.221 | MetaCyc_GJD3_162_MONOMER | -
MNXR57540_i | H(+) + S-adenosyl-L-homocysteine + N1-methylguanine37 in tRNA <=> guanine37 in tRNA + S-adenosyl-L-methionine | intracellular | 2.1.1.228 | MetaCyc_GJD3_162_MONOMER | -
MNXR24845_i | S-adenosyl-L-homocysteine + N7-methylguanine46 in tRNA <=> guanine46 in tRNA + S-adenosyl-L-methionine | intracellular | 2.1.1.33 | MetaCyc_GJD3_1365_MONOMER | -
MNXR61939_i | H(+) + H(+) + a dolichyl phosphate + CDP <=> CTP(3-) + a dolichol | intracellular | 2.7.1.108 | MetaCyc_GJD3_1409_MONOMER | -
MNXR37313_i | beta-D-glucose 1-phosphate(2-) <=> alpha-D-glucose 1-phosphate(2-) | intracellular | - | - | -
MNXR62778_i | H(+) + H2O + N-methylmyosmine <=> H(+) + pseudooxynicotine | intracellular | - | - | -
MNXR22557_i | pyruvate + hydroxylamine <=> H2O + pyruvate oxime | intracellular | - | - | -
MNXR24255_i | beta-D-ribose <=> aldehydo-D-ribose | intracellular | - | - | -
MNXR6175_i | H2O + uridine <=> uracil + aldehydo-D-ribose | intracellular | 3.2.2.3 | - | -
MNXR5507_i | H2O + cytidine <=> aldehydo-D-ribose + cytosine | intracellular | 3.2.2.- | - | -
MNXR24137_i | uracil + an AP(apurinic or apyrimidinic) site created by glycosylic bond cleavage <=> a DNA with uracil | intracellular | 3.2.2.27 | MetaCyc_GJD3_1363_MONOMER | -
MNXR61744_i | H2O + a protein with N-terminal methionine <=> L-methionine zwitterion + a peptide | intracellular | 3.4.11.18 | MetaCyc_GJD3_1331_MONOMER | -
MNXR61739_i | H2O + a peptide <=> an L-amino acid + a peptide | intracellular | 3.4.11.1, 3.4.11.14, 3.4.11.16, 3.4.11.9, 3.4.16.5, 3.4.17.1, 3.4.17.18, 3.4.17.19 | MetaCyc_GJD3_835_MONOMER or MetaCyc_GJD3_197_MONOMER | -
MNXR61786_i | H2O + a peptide with a leader sequence <=> a leader sequence + a peptide | intracellular | 3.4.21.89 | MetaCyc_GJD3_167_MONOMER or MetaCyc_GJD3_570_MONOMER or MetaCyc_GJD3_717_MONOMER | -
MNXR63863_i | a peptide <=> a cleaved lipoprotein signal peptide + H2O | intracellular | 3.4.21.- | MetaCyc_GJD3_570_MONOMER or MetaCyc_GJD3_717_MONOMER | -
MNXR61742_i | protein polypeptide chain <=> a peptide | intracellular | 3.4.11.15, 3.4.11.20, 3.4.11.21, 3.4.11.3, 3.4.11.6, 3.4.18.1, 3.4.21.-, 3.4.21.1, 3.4.21.10, 3.4.21.100, 3.4.21.102, 3.4.21.103, 3.4.21.106, 3.4.21.107, 3.4.21.108, 3.4.21.109, 3.4.21.112, 3.4.21.117, 3.4.21.118, 3.4.21.12, 3.4.21.19, 3.4.21.2, 3.4.21.20, 3.4.21.25, 3.4.21.26, 3.4.21.3, 3.4.21.34, 3.4.21.35, 3.4.21.36, 3.4.21.37, 3.4.21.39, 3.4.21.4, 3.4.21.48, 3.4.21.49, 3.4.21.50, 3.4.21.53, 3.4.21.57, 3.4.21.59, 3.4.21.61, 3.4.21.62, 3.4.21.63, 3.4.21.64, 3.4.21.65, 3.4.21.66, 3.4.21.67, 3.4.21.70, 3.4.21.71, 3.4.21.76, 3.4.21.78, 3.4.21.79, 3.4.21.80, 3.4.21.81, 3.4.21.82, 3.4.21.90, 3.4.21.91, 3.4.21.92, 3.4.21.93, 3.4.21.94, 3.4.21.96, 3.4.21.97, 3.4.21.99, 3.4.22.1, 3.4.22.10, 3.4.22.15, 3.4.22.16, 3.4.22.2, 3.4.22.25, 3.4.22.27, 3.4.22.3, 3.4.22.30, 3.4.22.31, 3.4.22.32, 3.4.22.33, 3.4.22.34, 3.4.22.35, 3.4.22.37, 3.4.22.38, 3.4.22.39, 3.4.22.41, 3.4.22.42, 3.4.22.43, 3.4.22.44, 3.4.22.46, 3.4.22.47, 3.4.22.48, 3.4.22.50, 3.4.22.51, 3.4.22.52, 3.4.22.6, 3.4.22.67, 3.4.22.7, 3.4.22.8, 3.4.23.1, 3.4.23.12, 3.4.23.16, 3.4.23.18, 3.4.23.19, 3.4.23.2, 3.4.23.20, 3.4.23.21, 3.4.23.22, 3.4.23.23, 3.4.23.24, 3.4.23.25, 3.4.23.26, 3.4.23.28, 3.4.23.29, 3.4.23.3, 3.4.23.30, 3.4.23.31, 3.4.23.32, 3.4.23.34, 3.4.23.40, 3.4.23.41, 3.4.23.42, 3.4.23.44, 3.4.23.47, 3.4.23.49, 3.4.23.5, 3.4.24.1, 3.4.24.11, 3.4.24.12, 3.4.24.15, 3.4.24.17, 3.4.24.18, 3.4.24.20, 3.4.24.21, 3.4.24.22, 3.4.24.23, 3.4.24.24, 3.4.24.25, 3.4.24.26, 3.4.24.27, 3.4.24.28, 3.4.24.29, 3.4.24.30, 3.4.24.31, 3.4.24.33, 3.4.24.34, 3.4.24.35, 3.4.24.36, 3.4.24.37, 3.4.24.38, 3.4.24.39, 3.4.24.40, 3.4.24.41, 3.4.24.42, 3.4.24.43, 3.4.24.44, 3.4.24.45, 3.4.24.46, 3.4.24.47, 3.4.24.48, 3.4.24.49, 3.4.24.50, 3.4.24.51, 3.4.24.52, 3.4.24.53, 3.4.24.54, 3.4.24.6, 3.4.24.60, 3.4.24.61, 3.4.24.62, 3.4.24.63, 3.4.24.65, 3.4.24.66, 3.4.24.67, 3.4.24.69, 3.4.24.72, 3.4.24.73, 3.4.24.74, 3.4.24.78, 3.4.24.81, 3.4.24.83, 3.4.24.85, 3.4.25.1, 5.3.4.1 | MetaCyc_GJD3_178_MONOMER or MetaCyc_GJD3_647_MONOMER or MetaCyc_GJD3_304_MONOMER or MetaCyc_GJD3_32_MONOMER | -
MNXR61783_i | oligopeptide <=> a peptide | intracellular | 3.4.21.83, 3.4.24.16, 3.4.24.70 | MetaCyc_GJD3_304_MONOMER or MetaCyc_GJD3_393_MONOMER | -
MNXR61807_i | H2O + protein polypeptide chain <=> a peptide | intracellular | 3.4.24.-, 3.4.24.55, 3.4.24.76, 3.4.24.77 | MetaCyc_GJD3_304_MONOMER | -
MNXR24206_i | an insertion sequence element IS30 <=> an insertion sequence IS30 with integrated transposon | intracellular | 2.7.7.- | MetaCyc_GJD3_1429_MONOMER or MetaCyc_GJD3_327_MONOMER or MetaCyc_GJD3_454_MONOMER or MetaCyc_GJD3_464_MONOMER or MetaCyc_GJD3_543_MONOMER or MetaCyc_GJD3_544_MONOMER or MetaCyc_GJD3_744_MONOMER or MetaCyc_GJD3_746_MONOMER or MetaCyc_GJD3_750_MONOMER or MetaCyc_GJD3_752_MONOMER or MetaCyc_GJD3_755_MONOMER or MetaCyc_GJD3_756_MONOMER or MetaCyc_GJD3_757_MONOMER or MetaCyc_GJD3_758_MONOMER or MetaCyc_GJD3_759_MONOMER or MetaCyc_GJD3_760_MONOMER or MetaCyc_GJD3_794_MONOMER or MetaCyc_GJD3_990_MONOMER or MetaCyc_GJD3_992_MONOMER or MetaCyc_GJD3_993_MONOMER or MetaCyc_GJD3_1008_MONOMER or MetaCyc_GJD3_1015_MONOMER or MetaCyc_GJD3_1099_MONOMER or MetaCyc_GJD3_1146_MONOMER or MetaCyc_GJD3_1299_MONOMER | -
MNXR63104_i | H2O + neolinustatin <=> beta-D-glucose + lotaustralin | intracellular | 3.2.1.21 | MetaCyc_GJD3_1147_MONOMER | -
MNXR19791_i | beta-D-glucose + a 1,4-β-D-glucan <=> a 1,4-β-D-glucan | intracellular | 3.2.1.74 | MetaCyc_GJD3_1147_MONOMER | -
MNXR23025_i | H2O + cis-beta-D-glucosyl-2-hydroxycinnamate <=> beta-D-glucose + cis-2-coumarate | intracellular | 3.2.1.21 | MetaCyc_GJD3_1147_MONOMER | -
cellobiose glucohydrolase | 2 beta-D-glucose <=> beta-cellobiose + H2O | intracellular | 3.2.1.108, 3.2.1.21, 3.2.1.74 | MetaCyc_GJD3_1147_MONOMER | -
MNXR63102_i | H2O + (R)-4-hydroxymandelonitrile beta-D-glucoside <=> beta-D-glucose + hydrogen cyanide + 4-hydroxybenzaldehyde | intracellular | 3.2.1.21 | MetaCyc_GJD3_1147_MONOMER | -
MNXR63103_i | H2O + linustatin <=> beta-D-glucose + linamarin | intracellular | 3.2.1.21 | MetaCyc_GJD3_1147_MONOMER | -
MNXR49061_i | beta-D-glucose + a non glucosylated glucose acceptor <=> beta-D-glucoside + H2O | intracellular | 3.2.1.21 | MetaCyc_GJD3_1147_MONOMER | -
MNXR24194_i | a DNA segment <=> a DNA segment in reverse orientation | intracellular | 5.99.1.- | MetaCyc_GJD3_1231_MONOMER | -
MNXR24139_i | an AP(apurinic or apyrimidinic) site created by glycosylic bond cleavage <=> a damaged DNA (purine or pyrimidine) | intracellular | 3.2.2.23 | MetaCyc_GJD3_1095_MONOMER | -
beta-Lactamhydrolase | beta-lactam + H2O <=> a substituted β-amino acid | intracellular | 3.5.2.6 | MetaCyc_GJD3_1218_MONOMER | -
MNXR62919_i | H2O + phosphatidylglycerophosphate (1-octadecenoyl(9Z), 2-palmitoyl) <=> phosphate + 1-18:1-2-16:0-phosphatidylglycerol | intracellular | 3.1.3.27 | MetaCyc_GJD3_1213_MONOMER | -
MNXR20028_i | a 3'-terminal unsaturated sugar + a 5'-phosphopolynucleotide <=> a DNA containing abasic site | intracellular | 4.2.99.18 | MetaCyc_GJD3_1203_MONOMER | -
MNXR22021_i | H2O + salicyl-6-hydroxy-2-cyclohexene-on-oyl <=> H(+) + salicyl alcohol + 6-hydroxy-2-cyclohexen-one-carboxylate | intracellular | 3.1.1.1 | MetaCyc_GJD3_1201_MONOMER | -
MNXR22022_i | H2O + benzyl-6-hydroxy-2-cyclohexene-on-oyl <=> H(+) + benzyl alcohol + 6-hydroxy-2-cyclohexen-one-carboxylate | intracellular | 3.1.1.1 | MetaCyc_GJD3_1201_MONOMER | -
MNXR22237_i | H2O + an all-trans-retinyl ester <=> oleate + all-trans-retinol | intracellular | 3.1.1.1 | MetaCyc_GJD3_1201_MONOMER | -
MNXR62209_i | H2O + methyl (-)-jasmonate <=> H(+) + methanol + jasmonate | intracellular | 3.1.1.1 | MetaCyc_GJD3_1201_MONOMER | -
MNXR21002_i | H(+) + methanol + indole-3-acetate <=> methyl indole-3-acetate + H2O | intracellular | 3.1.1.1 | MetaCyc_GJD3_1201_MONOMER | -
MNXR24752_i | H(+) + methanol + salicylate <=> methyl salicylate + H2O | intracellular | 3.1.1.1 | MetaCyc_GJD3_1201_MONOMER | -
MNXR63891_i | 2-amino-3-hydroxybutanoic acid <=> glycine + acetaldehyde | intracellular | 4.1.2.5 | MetaCyc_GJD3_1200_MONOMER | -
MNXR49556_i | an epoxyqueuosine34 in tRNA <=> queuosine at position 34 of a tRNA | intracellular | - | - | -
MNXR62606_i | H2O + Asn-tRNA(Asn) <=> 2 H(+) + L-asparagine zwitterion + tRNA(Asn) | intracellular | 3.1.1.29 | MetaCyc_GJD3_980_MONOMER | -
MNXR61873_i | H2O + N-substituted aminoacyl-tRNA <=> an N-substituted amino acid + polynucleotide | intracellular | 3.1.1.29 | MetaCyc_GJD3_980_MONOMER | -
MNXR63871_i | ADP + single-stranded DNA + phosphate <=> a supercoiled duplex DNA + ATP | intracellular | - | MetaCyc_GJD3_856_MONOMER or MetaCyc_GJD3_954_MONOMER | -
MNXR61838_i | ATP + double-stranded DNA <=> a negatively supercoiled DNA + ADP + phosphate | intracellular | 5.99.1.3 | MetaCyc_GJD3_282_MONOMER or MetaCyc_GJD3_935_MONOMER | -
MNXR20040_i | a negatively supercoiled DNA <=> a relaxed DNA | intracellular | 5.99.1.2 | MetaCyc_GJD3_107_MONOMER or MetaCyc_GJD3_318_MONOMER or MetaCyc_GJD3_468_MONOMER | -
MNXR9193_i | a tRNA pseudouridine32 <=> a tRNA uridine32 | intracellular | 5.4.99.28 | MetaCyc_GJD3_355_MONOMER or MetaCyc_GJD3_861_MONOMER | -
MNXR9197_i | a 23S rRNA pseudouridine2457 <=> a 23S rRNA uridine2457 | intracellular | 5.4.99.20 | MetaCyc_GJD3_355_MONOMER or MetaCyc_GJD3_861_MONOMER | -
MNXR9199_i | a pseudouridine2605 in 23S rRNA <=> a 23S rRNA uridine2605 | intracellular | 5.4.99.22 | MetaCyc_GJD3_355_MONOMER or MetaCyc_GJD3_861_MONOMER | -
MNXR21745_i | a 23S rRNA pseudouridine955/2504/2580 <=> a 23S rRNA uridine955/2504/2580 | intracellular | 5.4.99.24 | MetaCyc_GJD3_355_MONOMER or MetaCyc_GJD3_861_MONOMER | -
MNXR9198_i | a 23S rRNA pseudouridine2604 <=> a uridine2604 in 23S rRNA | intracellular | 5.4.99.21 | MetaCyc_GJD3_355_MONOMER or MetaCyc_GJD3_861_MONOMER | -
MNXR21744_i | a 23S rRNA pseudouridine1911/1915/1917 <=> a 23S rRNA uridine1911/1915/1917 | intracellular | 5.4.99.23 | MetaCyc_GJD3_355_MONOMER or MetaCyc_GJD3_861_MONOMER | -
MNXR2316_i | (6R)-5,10-methenyltetrahydrofolate + ADP + phosphate <=> (6S)-5-formyltetrahydrofolate(2-) + ATP | intracellular | 6.3.3.2 | MetaCyc_GJD3_800_MONOMER | -
MNXR61974_i | H(+) + 2,4-dinitrophenyl-S-glutathione + Cl(-) <=> 1-chloro-2,4-dinitrobenzene + glutathione | intracellular | 2.5.1.18 | MetaCyc_GJD3_694_MONOMER | -
MNXR63158_i | glutathione + 4-hydroxynon-2-enal <=> 4-hydroxy-2-nonenal-glutathione conjugate | intracellular | 2.5.1.18 | MetaCyc_GJD3_694_MONOMER | -
MNXR20437_i | glutathione + RX <=> HX + a glutathione-toxin conjugate | intracellular | 2.5.1.18 | MetaCyc_GJD3_694_MONOMER | -
Formyl-L-methionyl peptide amidohydrolase | H2O + formyl-L-methionyl peptide <=> H(+) + formate + methionyl peptide | intracellular | 3.5.1.88 | MetaCyc_GJD3_89_MONOMER or MetaCyc_GJD3_285_MONOMER or MetaCyc_GJD3_687_MONOMER | -
GTP 7,8-8,9-dihydrolase | H2O + GTP <=> H(+) + formate + 7,8-dihydroneopterin 3'-triphosphate(4-) | intracellular | 3.5.4.16 | MetaCyc_GJD3_553_MONOMER | -
MNXR20373_i | H(+) + alpha-D-galactose 1-phosphate(2-) + ADP <=> ATP + alpha-D-galactose | intracellular | 2.7.1.6 | - | -
MNXR8754_i | beta-D-galactose <=> alpha-D-galactose | intracellular | 5.1.3.3, 5.1.3.- | - | -
MNXR24217_i | a peptidoglycan polymer <=> a peptidoglycan polymer with GlcNAc end + a peptidoglycan polymer with 1,6-anhydromuropeptide end | intracellular | 3.2.1.- | MetaCyc_GJD3_572_MONOMER | -
MNXR20037_i | a cis-Δ3-decenoyl-[acp] <=> a trans-Δ2-decenoyl-[acp] | intracellular | 5.3.3.14 | - | -
MNXR20342_i | H2O + a trans-Δ2-decenoyl-[acp] <=> an (R)-3-hydroxydecanoyl-[acp] | intracellular | 4.2.1.59 | - | -
MNXR61951_i | H(+) + dTDP + alpha-D-FucNAc4-(1->4)-beta-D-ManNAcA-(1->4)-D-GlcNAc-undecaprenyl diphosphate <=> beta-D-ManNAcA-(1->4)-alpha-D-GlcNAc-1-diphospho-ditrans,octacis-undecaprenol + dTDP-4-acetamido-4,6-dideoxy-D-galactose | intracellular | 2.4.1.- | - | -
MNXR20621_i | 2 H2O + 2 a phenoxyl radical of a phenolic donor <=> a phenolic donor + hydrogen peroxide | intracellular | 1.11.1.7 | MetaCyc_GJD3_473_MONOMER | -
Adenosine 3',5'-bisphosphate 3'-phosphohydrolase | H2O + adenosine 3',5'-bisphosphate <=> AMP + phosphate | intracellular | 3.1.3.7 | MetaCyc_GJD3_414_MONOMER | -
MNXR62348_i | a peptidoglycan dimer (meso-diaminopimelate containing) + 2 H2O <=> a peptidoglycan with D,D cross-links (meso-diaminopimelate containing) + 2 D-alanine zwitterion + Undecaprenyl diphosphate | intracellular | 3.4.16.4 | MetaCyc_GJD3_910_MONOMER | -
MNXR21182_i | 4 H2O + 2 a peptidoglycan dimer (mycobacteria) <=> H(+) + a peptidoglycan with D,D cross-links (mycobacteria) + 4 D-alanine zwitterion + ω, mono-trans,octa-cis-decaprenyl diphosphate | intracellular | - | - | -
MNXR21372_i | H(+) + ω, mono-trans,octa-cis-decaprenyl diphosphate + a peptidoglycan dimer (mycobacteria) <=> 2 N-acetylglucosamine--N-acetylmuramyl-(pentapeptide) pyrophosphoryl-decaprenol | intracellular | 2.4.1.- | - | -
MNXR21181_i | 4 H2O + 2 a peptidoglycan dimer (mycobacteria) <=> H(+) + a peptidoglycan with L,D cross-links (mycobacteria) + 4 D-alanine zwitterion + ω, mono-trans,octa-cis-decaprenyl diphosphate | intracellular | - | - | -
MNXR61525_i | undecaprenyldiphosphonato-N-acetyl-(N-acetylglucosaminyl)muramoyl-L-alanyl-gamma-D-glutamyl-L-lysyl-D-alanyl-D-alanine + peptidoglycan <=> peptidoglycan + Undecaprenyl diphosphate | intracellular | 2.4.1.129 | MetaCyc_GJD3_1290_MONOMER | -
MNXR63920_i | H(+) + a peptidoglycan dimer (meso-diaminopimelate containing) + Undecaprenyl diphosphate <=> 2 N-acetylmuramoyl-L-alanyl-D-glutamyl-meso-2,6-diaminopimelyl-D-alanyl-D-alanine-diphosphoundecaprenyl-N-acetylglucosamine | intracellular | 2.4.1.129 | MetaCyc_GJD3_908_MONOMER | -
RXN-13908 | 10-formyltetrahydrofolate-4a-carbinolamine: C20H21N7O8 <=> q-10-formyldihydrofolate: C20H19N7O7 + H2O | intracellular | - | MetaCyc_GJD3_329_MONOMER | -
MNXR19655_i | DNA combined with exogenous DNA to form a recombinational junction <=> resolution of recombinational junction formation of two intact strands | intracellular | 3.1.22.4 | MetaCyc_GJD3_170_MONOMER | -
MNXR48354_i | a tRNA pseudouridine38-40 <=> a tRNA uridine38-40 | intracellular | 5.4.99.12 | MetaCyc_GJD3_680_MONOMER or MetaCyc_GJD3_1412_MONOMER | -
MNXR63873_i | single-stranded DNA <=> a short RNA Segment | intracellular | 2.7.7.- | MetaCyc_GJD3_1410_MONOMER | -
MNXR20038_i | a protein with correct disulfide bonds <=> a protein with incorrect disulfide bonds | intracellular | 5.3.4.1 | MetaCyc_GJD3_32_MONOMER | -
2'-Deoxyribonucleoside diphosphate:oxidized-thioredoxin 2'-oxidoreductase | thioredoxin + ribonucleoside diphosphate <=> thioredoxin disulfide + H2O + 2'-deoxyribonucleoside diphosphate | intracellular | 1.17.4.1 | MetaCyc_GJD3_662_MONOMER or MetaCyc_GJD3_666_MONOMER | -
MNXR64198_i | thioredoxin <=> thioredoxin disulfide + 2 e(-) | intracellular | - | - | -
MNXR63926_i | thioredoxin + alkyl hydroperoxide <=> thioredoxin disulfide + H2O + a primary alcohol | intracellular | 1.11.1.15 | MetaCyc_GJD3_473_MONOMER | -
Carboxylic-ester hydrolase | H(+) + fatty acid anion + a primary alcohol <=> carboxylic ester + H2O | intracellular | 3.1.1.1 | MetaCyc_GJD3_1201_MONOMER | -
MNXR61450_i | [protein]-disulfide + H2O + a primary alcohol <=> alkyl hydroperoxide + 2 peptidyl-cysteine | intracellular | 1.11.1.15 | MetaCyc_GJD3_473_MONOMER | -
MNXR5040_i | thioredoxin + hydrogen peroxide <=> thioredoxin disulfide + 2 H2O | intracellular | 1.11.1.16 | MetaCyc_GJD3_473_MONOMER | -
MNXR63856_i | sn-glycerol 1-phosphate(2-) + a diacylglycerol prolipoprotein <=> a prolipoprotein + sn-glycerol 3-phosphate(2-) | intracellular | - | MetaCyc_GJD3_80_MONOMER | -
BIOMASS_REACTION | glycine + L-tyrosine zwitterion + L-aspartate(1-) + L-lysinium(1+) + L-threonine zwitterion + L-isoleucine zwitterion + L-leucine zwitterion + L-valine zwitterion + L-argininium(1+) + L-asparagine zwitterion + glutamate(1-) + L-glutamine zwitterion + L-proline + L-histidine zwitterion + L-alanine zwitterion + L-serine + L-cysteine zwitterion + L-methionine zwitterion + L-phenylalanine + L-tryptophan zwitterion + AMP + GMP(3-) + CMP + UMP(2-) + dAMP + dGMP(2-) + dCMP(2-) + dTMP + glycogen + ATP => ADP + phosphate + biomass | biomass | - | - | -
MNXR61899_i | cellulose + UDP <=> cellulose + UDP-D-glucose(2-) | intracellular | 2.4.1.12 | MetaCyc_GJD3_303_MONOMER | -
MNXR19827_i | polypeptide <=> 2 polypeptide | intracellular | 3.4.11.-, 3.4.11.2, 3.4.21.- | MetaCyc_GJD3_178_MONOMER | -